AGORA2 Mycobacterium abscessus subsp bolletii BD: Glycolysis/gluconeogenesis
Organism: Mycobacterium abscessus subsp bolletii BD
23 reactions and 41 genes.
Reactions are grouped by the subsystem they have in other AGORA2 strains.

reaction | equation | compartment | EC | gene rule | PMID
alcohol dehydrogenase (ethanol) | Ethanol + NAD+ ⇌ Acetaldehyde + H+ + NADH | cytoplasm | 1.1.1.1, 1.1.1.71 | Mycobacterium_abscessus_subsp_bolletii_BD__.RAST.CDS.4557 or Mycobacterium_abscessus_subsp_bolletii_BD__.RAST.CDS.3337 or Mycobacterium_abscessus_subsp_bolletii_BD__.RAST.CDS.4716 or Mycobacterium_abscessus_subsp_bolletii_BD__.RAST.CDS.899 or Mycobacterium_abscessus_subsp_bolletii_BD__.RAST.CDS.4521 | -
Aldehyde Dehydrogenase (Acetaldehyde, NAD) | Acetaldehyde + H2O + NAD+ → Acetate + 2 H+ + NADH | cytoplasm | 1.2.1.3, 1.2.1.5 | Mycobacterium_abscessus_subsp_bolletii_BD__.RAST.CDS.888 or Mycobacterium_abscessus_subsp_bolletii_BD__.RAST.CDS.4761 or Mycobacterium_abscessus_subsp_bolletii_BD__.RAST.CDS.4522 or Mycobacterium_abscessus_subsp_bolletii_BD__.RAST.CDS.4027 or Mycobacterium_abscessus_subsp_bolletii_BD__.RAST.CDS.2794 or Mycobacterium_abscessus_subsp_bolletii_BD__.RAST.CDS.4255 or Mycobacterium_abscessus_subsp_bolletii_BD__.RAST.CDS.1254 or Mycobacterium_abscessus_subsp_bolletii_BD__.RAST.CDS.774 or Mycobacterium_abscessus_subsp_bolletii_BD__.RAST.CDS.4513 or Mycobacterium_abscessus_subsp_bolletii_BD__.RAST.CDS.4641 or Mycobacterium_abscessus_subsp_bolletii_BD__.RAST.CDS.1048 or Mycobacterium_abscessus_subsp_bolletii_BD__.RAST.CDS.2679 | -
Acetyl Coenzyme A Synthetase | Acetate + ATP + CoA → Acetyl-CoA + AMP + Diphosphate | cytoplasm | 6.2.1.1 | Mycobacterium_abscessus_subsp_bolletii_BD__.RAST.CDS.411 | -
Enolase | D-Glycerate 2-phosphate ⇌ H2O + Phosphoenolpyruvate | cytoplasm | 4.2.1.11 | 1091046.3.1148_3.peg or 1091046.3.246_3.peg | -
Pyruvate Kinase | ADP + H+ + Phosphoenolpyruvate → ATP + Pyruvate | cytoplasm | 2.7.1.40 | 1091046.3.2492_36.peg | -
Pyruvate,phosphate dikinase. | ATP + phosphate + Pyruvate → AMP + H+ + Phosphoenolpyruvate + Diphosphate | cytoplasm | 2.7.9.1 | Mycobacterium_abscessus_subsp_bolletii_BD__.RAST.CDS.996 or Mycobacterium_abscessus_subsp_bolletii_BD__.RAST.CDS.995 | -
phosphoenolpyruvate synthase | ATP + H2O + Pyruvate → AMP + 2 H+ + Phosphoenolpyruvate + phosphate | cytoplasm | 2.7.9.2 | Mycobacterium_abscessus_subsp_bolletii_BD__.RAST.CDS.998 | -
glucose-1-phosphate adenylyltransferase | ATP + D-Glucose 1-phosphate + H+ → ADP alpha-D-glucoside(2-) + Diphosphate | cytoplasm | 2.7.7.27 | Mycobacterium_abscessus_subsp_bolletii_BD__.RAST.CDS.1388 and unknown gene | -
pyruvate dehydrogenase (dihydrolipoamide dehydrogenase) | dihydrolipoamide + NAD+ → H+ + lipoamide + NADH | cytoplasm | 1.8.1.4 | Mycobacterium_abscessus_subsp_bolletii_BD__.RAST.CDS.4247 or Mycobacterium_abscessus_subsp_bolletii_BD__.RAST.CDS.3707 | -
Phosphoenolpyruvate Carboxykinase (GTP) | GTP + Oxaloacetate → CO2 + GDP + Phosphoenolpyruvate | cytoplasm | 4.1.1.32 | 1091046.3.2411_21.peg or 1091046.3.4552_21.peg | -
Phosphofructokinase | ATP + D-Tagatose 6-phosphate → ADP + H+ + D-Tagatose 1,6-biphosphate | cytoplasm | 2.7.1.11 | Mycobacterium_abscessus_subsp_bolletii_BD__.RAST.CDS.3268 | -
Phosphoglycerate Mutase | D-Glycerate 2-phosphate ⇌ 3-Phospho-D-glycerate | cytoplasm | 5.4.2.1, 5.4.2.11, 5.4.2.12 | 1091046.3.1941_33.peg or 1091046.3.3973_33.peg | -
Phosphoglycerate Kinase | 3-Phospho-D-glycerate + ATP ⇌ 3-Phospho-D-glyceroyl phosphate + ADP | cytoplasm | 2.7.2.3 | 1091046.3.2621_30.peg | -
Glyceraldehyde-3-Phosphate Dehydrogenase | Glyceraldehyde 3-phosphate + NAD+ + phosphate ⇌ 3-Phospho-D-glyceroyl phosphate + H+ + NADH | cytoplasm | 1.2.1.12, 1.2.1.59 | 1091046.3.2622_11.peg | -
Phosphoglucomutase | D-Glucose 1-phosphate ⇌ D-Glucose 6-phosphate | cytoplasm | 5.4.2.2, 5.4.2.5, 5.4.2.8 | Mycobacterium_abscessus_subsp_bolletii_BD__.RAST.CDS.3526 | -
alpha-D-Glucose 6-phosphate ketol-isomerase | D-Glucose 6-phosphate ⇌ beta-D-glucose 6-phosphate | cytoplasm | 5.3.1.9 | Mycobacterium_abscessus_subsp_bolletii_BD__.RAST.CDS.1093 | -
beta-D-Glucose 6-phosphate ketol-isomerase | beta-D-glucose 6-phosphate ⇌ D-Fructose 6-phosphate | cytoplasm | 5.3.1.9 | Mycobacterium_abscessus_subsp_bolletii_BD__.RAST.CDS.1093 | -
Phosphofructokinase | ATP + D-Fructose 6-phosphate → ADP + D-Fructose 1,6-bisphosphate + H+ | cytoplasm | 2.7.1.11 | 1091046.3.3207_22.peg | -
Fructose-Bisphosphate Aldolase | D-Fructose 1,6-bisphosphate ⇌ Dihydroxyacetone phosphate + Glyceraldehyde 3-phosphate | cytoplasm | 4.1.2.13 | 1091046.3.4182_5.peg | -
Triose-Phosphate Isomerase | Dihydroxyacetone phosphate ⇌ Glyceraldehyde 3-phosphate | cytoplasm | 5.3.1.1 | 1091046.3.2620_45.peg | -
Fructose-Bisphosphatase | D-Fructose 1,6-bisphosphate + H2O → D-Fructose 6-phosphate + phosphate | cytoplasm | 3.1.3.11 | 1091046.3.1237_10.peg | -
Glucose-6-Phosphate Isomerase | D-Glucose 6-phosphate ⇌ D-Fructose 6-phosphate | cytoplasm | 5.3.1.9 | 1091046.3.1043_27.peg | -
D-Glyceraldehyde:NAD+ Oxidoreductase Ec:1.2.1.3 | D-Glyceraldehyde + H2O + NAD+ ⇌ D-glycerate + 2 H+ + NADH | cytoplasm | 1.2.1.3 | Mycobacterium_abscessus_subsp_bolletii_BD__.RAST.CDS.2679 or Mycobacterium_abscessus_subsp_bolletii_BD__.RAST.CDS.1048 or Mycobacterium_abscessus_subsp_bolletii_BD__.RAST.CDS.4641 or Mycobacterium_abscessus_subsp_bolletii_BD__.RAST.CDS.4513 or Mycobacterium_abscessus_subsp_bolletii_BD__.RAST.CDS.1254 or Mycobacterium_abscessus_subsp_bolletii_BD__.RAST.CDS.774 or Mycobacterium_abscessus_subsp_bolletii_BD__.RAST.CDS.4255 or Mycobacterium_abscessus_subsp_bolletii_BD__.RAST.CDS.4522 or Mycobacterium_abscessus_subsp_bolletii_BD__.RAST.CDS.4027 or Mycobacterium_abscessus_subsp_bolletii_BD__.RAST.CDS.2794 or Mycobacterium_abscessus_subsp_bolletii_BD__.RAST.CDS.4761 or Mycobacterium_abscessus_subsp_bolletii_BD__.RAST.CDS.888 | -

Genes: Mycobacterium_abscessus_subsp_bolletii_BD__.RAST.CDS.411, Mycobacterium_abscessus_subsp_bolletii_BD__.RAST.CDS.4557, Mycobacterium_abscessus_subsp_bolletii_BD__.RAST.CDS.3337, Mycobacterium_abscessus_subsp_bolletii_BD__.RAST.CDS.4716, Mycobacterium_abscessus_subsp_bolletii_BD__.RAST.CDS.899, Mycobacterium_abscessus_subsp_bolletii_BD__.RAST.CDS.4521, Mycobacterium_abscessus_subsp_bolletii_BD__.RAST.CDS.888, Mycobacterium_abscessus_subsp_bolletii_BD__.RAST.CDS.4761, Mycobacterium_abscessus_subsp_bolletii_BD__.RAST.CDS.4522, Mycobacterium_abscessus_subsp_bolletii_BD__.RAST.CDS.4027, Mycobacterium_abscessus_subsp_bolletii_BD__.RAST.CDS.2794, Mycobacterium_abscessus_subsp_bolletii_BD__.RAST.CDS.4255, Mycobacterium_abscessus_subsp_bolletii_BD__.RAST.CDS.1254, Mycobacterium_abscessus_subsp_bolletii_BD__.RAST.CDS.774, Mycobacterium_abscessus_subsp_bolletii_BD__.RAST.CDS.4513, Mycobacterium_abscessus_subsp_bolletii_BD__.RAST.CDS.4641, Mycobacterium_abscessus_subsp_bolletii_BD__.RAST.CDS.1048, Mycobacterium_abscessus_subsp_bolletii_BD__.RAST.CDS.2679, 1091046.3.1148_3.peg, 1091046.3.246_3.peg, 1091046.3.4182_5.peg, 1091046.3.1237_10.peg, Mycobacterium_abscessus_subsp_bolletii_BD__.RAST.CDS.1093, 1091046.3.2622_11.peg, Mycobacterium_abscessus_subsp_bolletii_BD__.RAST.CDS.1388, Mycobacterium_abscessus_subsp_bolletii_BD__.RAST.CDS.4247, Mycobacterium_abscessus_subsp_bolletii_BD__.RAST.CDS.3707, 1091046.3.2411_21.peg, 1091046.3.4552_21.peg, 1091046.3.3207_22.peg, Mycobacterium_abscessus_subsp_bolletii_BD__.RAST.CDS.3268, 1091046.3.1043_27.peg, 1091046.3.2621_30.peg, 1091046.3.1941_33.peg, 1091046.3.3973_33.peg, Mycobacterium_abscessus_subsp_bolletii_BD__.RAST.CDS.3526, Mycobacterium_abscessus_subsp_bolletii_BD__.RAST.CDS.996, Mycobacterium_abscessus_subsp_bolletii_BD__.RAST.CDS.995, Mycobacterium_abscessus_subsp_bolletii_BD__.RAST.CDS.998, 1091046.3.2492_36.peg, 1091046.3.2620_45.peg